N-acetylneuraminate degradation in Anaerobacillus alkaliphilus

Class: Amino-sugar metabolism. Proteins placed by automatic annotation (unreviewed entries).

Sub-pathway: D-fructose 6-phosphate from N-acetylneuraminate
Step 3 of 5: N-acylglucosamine-6-phosphate 2-epimerase (EC 5.1.3.9). Genes: nanE (DS745_07250, A0A4Q0VUS5)
  an N-acyl-D-glucosamine 6-phosphate = an N-acyl-D-mannosamine 6-phosphate [RHEA:23932]
Step 5 of 5: glucosamine-6-phosphate deaminase (EC 3.5.99.6). Genes: nagB (DS745_06145, A0A4Q0VVT4), nagB (DS745_07205, A0A4Q0VX21)
  alpha-D-glucosamine 6-phosphate + H2O = beta-D-fructose 6-phosphate + NH4(+) [RHEA:12172]
